KBase model GCF_000695835.1: genome-scale metabolic model of Mycoplasmopsis californica

The model has 654 reactions, 636 metabolites and 191 genes. Metabolites by compartment: cytosol 586, extracellular space 50.
The model file names no subsystems; reactions are grouped by the subsystem or pathway that their identifiers have in BiGG, VMH, KEGG or MetaCyc, so a group may be only a fragment of its pathway.

Subsystems (reactions, genes):
- Reactions with no subsystem: 149, 113
- Exchange and demand reactions: 51, 0
- Transport: 35, 9
- Purine metabolism: 33, 8
- Glycerophospholipid metabolism: 33, 6
- Pyrimidine metabolism: 26, 13
- Porphyrin and chlorophyll metabolism: 16, 1
- Lipopolysaccharide biosynthesis: 16, 0
- Glycolysis / Gluconeogenesis: 14, 15
- Nicotinate and nicotinamide metabolism: 11, 5
- Pantothenate and CoA biosynthesis: 11, 1
- Ubiquinone and other terpenoid-quinone biosynthesis: 11, 0
- Phenylalanine, tyrosine and tryptophan biosynthesis: 10, 1
- Pentose phosphate pathway: 10, 7
- Transport, Inner Membrane: 10, 6
- Lipopolysaccharide Biosynthesis / Recycling: 10, 0
- Terpenoid backbone biosynthesis: 9, 0
- Riboflavin metabolism: 9, 0
- Glycine, serine and threonine metabolism: 7, 2
- Valine, leucine and isoleucine degradation: 7, 0
- Alanine, aspartate and glutamate metabolism: 7, 0
- Arginine and proline metabolism: 6, 2
- Lysine biosynthesis: 5, 0
- Histidine metabolism: 5, 2
- Cofactor and Prosthetic Group Biosynthesis: 5, 0
- Inorganic Ion Transport and Metabolism: 4, 2
- Oxidative Phosphorylation: 4, 2
- Cysteine and methionine metabolism: 4, 2
- Glyoxylate and dicarboxylate metabolism: 4, 2
- Pyruvate metabolism: 4, 1
- beta-Alanine metabolism: 4, 2
- Ascorbate and aldarate metabolism: 4, 0
- Fatty acid biosynthesis: 4, 0
- Nitrogen metabolism: 4, 0
- Folate biosynthesis: 4, 0
- Phenylalanine metabolism: 4, 0
- Streptomycin biosynthesis: 4, 0
- Vitamin B6 metabolism: 3, 1
- One carbon pool by folate: 3, 1
- Carbon fixation in photosynthetic organisms: 3, 3
- Pentose and glucuronate interconversions: 3, 1
- Propanoate metabolism: 3, 4
- Thiamine metabolism: 3, 0
- Valine, leucine and isoleucine biosynthesis: 3, 0
- Amino sugar and nucleotide sugar metabolism: 3, 0
- Peptidoglycan biosynthesis: 3, 0
- Synthesis and degradation of ketone bodies: 3, 0
- D-Arginine and D-ornithine metabolism: 3, 0
- Citrate cycle (TCA cycle): 3, 0
- Benzoate degradation: 3, 0
- Fatty Acid Degradation: 3, 0
- Taurine and hypotaurine metabolism: 2, 4
- Methane metabolism: 2, 1
- Fructose and mannose metabolism: 2, 2
- Glutathione metabolism: 2, 4
- Glycerolipid metabolism: 2, 4
- Tyrosine metabolism: 2, 0
- superpathway of chorismate metabolism: 2, 0
- D-Glutamine and D-glutamate metabolism: 2, 0
- Caffeine metabolism: 2, 0
- Valine, leucine, and isoleucine metabolism: 2, 0
- Aminobenzoate degradation: 2, 0
- Alternate Carbon Metabolism: 2, 0
- Lipid A-core biosynthesis (E. coli K-12): 2, 0
- (aminomethyl)phosphonate degradation: 1, 1
- Transport, Vacuolar: 1, 0
- superpathway of phospholipid biosynthesis I (bacteria): 1, 2
- Lipoic acid metabolism: 1, 2
- Lysine degradation: 1, 0
- Oxidoreduction of electron transfer metabolites: 1, 1
- ATP biosynthesis: 1, 5
- Channel-type facilitator: 1, 2
- Nucleotide Metabolism: 1, 1
- hydrogen oxidation II (aerobic, NAD): 1, 0
- L-proline biosynthesis II (from arginine): 1, 0
- Nucleotides and nucleic acids: 1, 0
- UTP and CTP dephosphorylation II: 1, 0
- Alanine and Aspartate Metabolism: 1, 0
- Pyridoxine Metabolism: 1, 0
- D-arabinose degradation II: 1, 0
- superpathway of branched chain amino acid biosynthesis: 1, 0
- Threonine and Lysine Metabolism: 1, 0
- Fatty acid synthesis: 1, 0
- D-Alanine metabolism: 1, 0
- Teichoic acid biosynthesis: 1, 0
- Cell Envelope Biosynthesis: 1, 0
- L-malate degradation I: 1, 0
- L-lysine biosynthesis I: 1, 0
- Fatty Acid Metabolism: 1, 0
- Transport, extracellular: 1, 0
- Nucleotide Salvage Pathway: 1, 0
- superpathway of purines degradation in plants: 1, 0
- trehalose biosynthesis I: 1, 0
- Toluene degradation: 1, 0
- Sulfur metabolism: 1, 0
- Starch and sucrose metabolism: 1, 0

Biomass reaction GramNegativeBiomass auto biomass: 35.5403 H2O + 40.1102 ATP + 0.00309647 NAD + 0.00309647 NADP + 0.00309647 CoA + 0.00309647 FAD + 0.00309647 Pyridoxal phosphate + 0.00309647 S-Adenosyl-L-methionine + 0.219088 L-Glutamate + 0.00309647 Heme + 0.00309647 Mn2+ + 0.50987 Glycine + 0.00309647 Zn2+ + 0.427934 L-Alanine + 0.135407 GTP + 0.285438 L-Lysine + 0.200831 L-Aspartate + 0.00309647 GSH + 0.00309647 Sulfate + 0.246697 L-Arginine + 0.0841036 CTP + 0.219088 L-Glutamine + 0.179456 L-Serine + 0.00309647 TPP + 0.00309647 Cu2+ + 0.127801 L-Methionine + 0.0908319 UTP + 0.00309647 Ca2+ + 0.0472019 L-Tryptophan + 0.154519 L-Phenylalanine + 0.120677 L-Tyrosine + 0.0761465 L-Cysteine + 0.00309647 Tetrahydrofolate + 0.00309647 Cl- + 0.375389 L-Leucine + 0.022177 dATP + 0.00309647 Putrescine + 0.0792636 L-Histidine + 0.184355 L-Proline + 0.200831 L-Asparagine + 0.00309647 Co2+ + 0.352233 L-Valine + 0.211073 L-Threonine + 0.00309647 Calomide + 0.00309647 10-Formyltetrahydrofolate + 0.00309647 K+ + 0.00309647 Riboflavin + 0.00987069 dGTP + 0.00309647 Mg + 0.00309647 Spermidine + 0.241799 L-Isoleucine + 0.00309647 5-Methyltetrahydrofolate + 0.00987069 dCTP + 0.022177 TTP + 0.00309647 Siroheme + 0.0250106 Bactoprenyl diphosphate + 0.00309647 Fe2+ + 0.00309647 fe3 + 0.00309647 ACP + 0.00309647 2-Demethylmenaquinone 8 + 0.0250106 core oligosaccharide lipid A + 0.00309647 Menaquinone 8 + 0.010648 phosphatidylethanolamine dioctadecanoyl + 0.010648 Phosphatidylglycerol dioctadecanoyl + 0.00309647 Ubiquinone-8 + 0.0250106 Peptidoglycan polymer (n subunits) + 0.010648 Diisoheptadecanoylphosphatidylethanolamine + 0.010648 Dianteisoheptadecanoylphosphatidylethanolamine + 0.010648 Diisoheptadecanoylphosphatidylglycerol + 0.010648 Dianteisoheptadecanoylphosphatidylglycerol + 0.010648 Stearoylcardiolipin (B. subtilis) + 0.010648 Isoheptadecanoylcardiolipin (B. subtilis) + 0.010648 Anteisoheptadecanoylcardiolipin (B. subtilis) + Protein biosynthesis + DNA replication + RNA transcription => 40 ADP + 39.9969 Phosphate + 0.484613 PPi + 40 H+ + 0.00309647 Dimethylbenzimidazole + 0.00309647 Cobinamide + Biomass + 0.00309647 apo-ACP + 0.0250106 Peptidoglycan polymer (n-1 subunits)